MapMan bin: Coenzyme metabolism > iron-sulfur cluster assembly machinery > cytosolic CIA system > transfer phase > assembly factor (CIA1)
Species: Selaginella moellendorffii
Database: MapMan bin assignment (PLAZA 5.0)
Identifier: 7.11.3.2.1
Parent bin: Coenzyme metabolism > iron-sulfur cluster assembly machinery > cytosolic CIA system > transfer phase

Genes assigned to this bin (1):
- SMO239G0020
